IgSF CAM signaling - Panulirus ornatus (ornate spiny lobster)
KEGG pathway porn04517
Organism: Panulirus ornatus (ornate spiny lobster) (Eukaryotes > Animals > other Arthropods > Crustaceans)
Derived from the reference map by orthology, which does not show that the pathway is active here.
Only part of this genome's gene assignments is listed here.

Interactions and regulation (reference wiring, genes placed by orthology)
* Nrg/139764428 [NRCAM] binds Nrg/139764428 [NRCAM].
* Nrg/139764428 [NRCAM] activates PlexA/139765193 [PLXNA].
* NetA binds unc-5.
* unc-5 activates 139748346 [PTPN11].
* Fak activates unc-5 by phosphorylation.
* 139747397 [PAK1] activates Cdc42 and Mtl/139756468 [RAC1].
* sl activates D-myo-Inositol 1,4,5-trisphosphate.
* cno activates Rap1/139751842 [RAP1B].
* Abl inhibits 139765341 [CTNNB1] by phosphorylation.
* Akt inhibits sgg by phosphorylation.
* sgg inhibits 139765341 [CTNNB1] by phosphorylation.
* mbt/139747397 [PAK1] activates 139746750 [ACTB_G1] group (139746750 [ACTB_G1], 139746751 [ACTB_G1], 139746752 [ACTB_G1], 139746825 [ACTB_G1], 139767072 [ACTB_G1], 139767074 [ACTB_G1], 139767096 [ACTB_G1], 139767170 [ACTB_G1], 139767173 [ACTB_G1], 139767174 [ACTB_G1], 139767175 [ACTB_G1], 139767176 [ACTB_G1], 139767178 [ACTB_G1], 139767179 [ACTB_G1], 139767180 [ACTB_G1], 139767340 [ACTB_G1], 139767362 [ACTB_G1]).
* cora binds alpha-Spec.
* Cdc42 activates IRSp53.
* IRSp53 indirectly activates 139746750 [ACTB_G1] group.
* 139748683 [PXN] inhibits 139763807 [ARF6].
* 139763807 [ARF6] activates Mtl/139756468 [RAC1].
* Lar binds Lar.
* Lar activates Liprin-alpha and CASK.
* Liprin-alpha activates Grip.
* 139762549 [LRRC4C]/139766848 [LRRC4C] binds Lar.
* 139746457 [NPHS1] group (139746457 [NPHS1], 139757760 [NPHS1], 139758291 [NPHS1], 139758780 [NPHS1]) binds 139746457 [NPHS1] group.
* 139746457 [NPHS1] group activates the complex of 139757523 [PARD3] + par-6 + aPKC.
* Arpc5 group (Arpc5, Arpc4, Arpc1, Arp3, Arp2, Arpc2, 139745930 [ARPC3]) activates 139746750 [ACTB_G1] group.
* Rho1/Mtl/139756468 [RAC1] indirectly activates Fak and 139748683 [PXN].
* Rho1/Mtl/139756468 [RAC1] activates Actn.
* Actn binds 139746750 [ACTB_G1] group.
* 139756399 [PRKCA] indirectly activates 139766569 [P38], 139761971 [JNK] and rl.
* cno activates Actn, 139753492 [SORBS1], Vinc and Cdc42.
* Actn activates 139746750 [ACTB_G1] group.
* 139753492 [SORBS1] activates 139746750 [ACTB_G1] group.
* Vinc activates 139746750 [ACTB_G1] group.
* CASK indirectly activates 139746750 [ACTB_G1] group.
* vari indirectly activates 139746750 [ACTB_G1] group.
* sl indirectly activates Calcium cation.
* sl indirectly activates rl.
* cora indirectly activates 139746750 [ACTB_G1] group.
* drk indirectly activates Pi3K21B/Pi3K92E/139751360 [PIK3CA_B_D].
* Pi3K21B/Pi3K92E/139751360 [PIK3CA_B_D] indirectly activates Akt.
* Vav indirectly activates sl.
* Pi3K21B/Pi3K92E/139751360 [PIK3CA_B_D] indirectly activates Pdk1.
* Pdk1 indirectly activates Akt.

Genes
* 139751360: phosphatidylinositol-4,5-bisphosphate 3-kinase catalytic subunit alpha/beta/delta [K00922; EC 2.7.1.153]
* Pi3K92E (139754151): phosphatidylinositol-4,5-bisphosphate 3-kinase catalytic subunit alpha/beta/delta [K00922; EC 2.7.1.153]
* sl (139758710): phosphatidylinositol phospholipase C, gamma-1 [K01116; EC 3.1.4.11]
* 139765341: catenin beta 1 [K02105]
* Pi3K21B (139762424): phosphoinositide-3-kinase regulatory subunit alpha/beta/delta [K02649]
* 139756399: classical protein kinase C alpha type [K02677; EC 2.7.11.13]
* sgg (139759923): glycogen synthase kinase 3 beta [K03083; EC 2.7.11.26]
* 139746300: TNF receptor-associated factor 6 [K03175; EC 2.3.2.27]
* 139757523: partitioning defective protein 3 [K04237]
* vap (139751213): Ras GTPase-activating protein 1 [K04352]
* Rap1 (139755043): Ras-related protein Rap-1A [K04353]
* Cad96Ca (139749225): fibroblast growth factor receptor 1 [K04362; EC 2.7.10.1]
* drk (139754215): growth factor receptor-bound protein 2 [K04364]
* Dsor1 (139766525): mitogen-activated protein kinase kinase 1 [K04368; EC 2.7.12.2]
* rl (139762494): mitogen-activated protein kinase 1/3 [K04371; EC 2.7.11.24]
* Mtl (139751565): ras-related C3 botulinum toxin substrate 1 [K04392]
* 139756468: ras-like GTP-binding protein RhoL [K04392]
* Cdc42 (139754632): cell division control protein 42 [K04393]
* 139747397: serine/threonine-protein kinase PAK 2-like isoform X1 [K04409; EC 2.7.11.1]
* 139761971: mitogen-activated protein kinase 8/9/10 (c-Jun N-terminal kinase) [K04440; EC 2.7.11.24]
* 139766569: p38 MAP kinase [K04441; EC 2.7.11.24]
* Akt (139755072): RAC serine/threonine-protein kinase [K04456; EC 2.7.11.1]
* Rho1 (139757641): Ras homolog gene family, member A [K04513]
* Appl (139755055): amyloid beta A4 protein [K04520]
* Sh (139764551): potassium voltage-gated channel Shaker-related subfamily A member 1 [K04874]
* IRSp53 (139753319): BAI1-associated protein 2 [K05627]
* 139746750: actin, clone 403 [K05692]
* 139746751: actin, clone 403-like [K05692]
* 139746752: actin-3-like [K05692]
* 139746825: actin-3-like [K05692]
* 139767072: actin-3, muscle-specific-like [K05692]
* 139767074: actin-3, muscle-specific-like [K05692]
* 139767096: actin, muscle-like [K05692]
* 139767170: actin-3, muscle-specific-like [K05692]
* 139767173: actin-3, muscle-specific-like [K05692]
* 139767174: actin, muscle-like [K05692]
* 139767175: actin-3, muscle-specific-like [K05692]
* 139767176: actin-3, muscle-specific-like isoform X1 [K05692]
* 139767178: actin, muscle-like [K05692]
* 139767179: actin-3, muscle-specific-like [K05692]
* 139767180: actin, muscle-like isoform X1 [K05692]
* 139767340: actin-3, muscle-specific-like [K05692]
* 139767362: actin, muscle-like [K05692]
* Lar (139747354): receptor-type tyrosine-protein phosphatase F [K05695; EC 3.1.3.48]
* Actn (139748764): actinin alpha 1/4 [K05699]
* Vinc (139750188): vinculin [K05700]
* cno (139755545): afadin [K05702]
* 139763033: integrin beta-1-like [K05719]
* Fak (139765586): focal adhesion kinase 1 [K05725; EC 2.7.10.2]
* 139754032: C-terminal Src kinase [K05728; EC 2.7.10.4]
* Vav (139750849): guanine nucleotide exchange factor VAV [K05730]
* mbt (139762854): p21-activated kinase 5 [K05736; EC 2.7.11.1]
* Arpc5 (139764635): actin related protein 2/3 complex, subunit 5 [K05754]
* Arpc4 (139746308): actin related protein 2/3 complex, subunit 4 [K05755]
* 139745930: actin related protein 2/3 complex, subunit 3 [K05756]
* Arpc1 (139760783): actin related protein 2/3 complex, subunit 1A/1B [K05757]
* Arpc2 (139763974): actin related protein 2/3 complex, subunit 2 [K05758]
* 139748683: paxillin [K05760]
* aPKC (139752902): atypical protein kinase C iota type [K06069; EC 2.7.11.13]
* 139753492: sorbin and SH3 domain containing protein 1 [K06086]
* par-6 (139749399): partitioning defective protein 6 [K06093]
* CASK (139763095): calcium/calmodulin-dependent serine protein kinase [K06103; EC 2.7.11.1]
* alpha-Spec (139765061): spectrin alpha, non-erythrocytic (fodrin) [K06114]
* beta-Spec (139755858): spectrin beta, non-erythrocytic 1/4/5 [K06115]
* kst (139764520): spectrin beta, non-erythrocytic 1/4/5 [K06115]
* Pdk1 (139754542): 3-phosphoinositide dependent protein kinase-1 [K06276; EC 2.7.11.1]
* 139759916: integrin alpha 5 [K06484]
* Abl (139750251): abelson tyrosine-protein kinase 1 [K06619; EC 2.7.10.2]
* 139764428: neuronal cell adhesion molecule [K06756]
* Nrg (139766424): neuronal cell adhesion molecule [K06756]
* PlexA (139748810): plexin A [K06820]
* 139765193: plexin A [K06820]
* NetA (139745677): netrin 1 [K06843]
* 139748346: tyrosine-protein phosphatase non-receptor type 11 [K07293; EC 3.1.3.48]
* 139748596: tubulin alpha-2 chain isoform X1 [K07374]
* 139752044: tubulin alpha chain-like [K07374]
* 139756405: tubulin alpha-3 chain-like isoform X1 [K07374]
* 139756448: tubulin alpha-1 chain-like isoform X1 [K07374]
* 139758836: tubulin alpha-3 chain-like [K07374]
* 139763663: tubulin alpha-1A chain-like [K07374]
* 139764557: tubulin alpha-3 chain isoform X1 [K07374]
* 139766633: tubulin alpha-3 chain-like isoform X1 [K07374]
* 139759072: tubulin beta-1 chain-like [K07375]
* 139759137: tubulin beta-4B chain-like [K07375]
* 139760382: tubulin beta-2 chain [K07375]
* 139761098: tubulin beta-1 chain-like isoform X1 [K07375]
* 139767280: tubulin beta-1 chain-like [K07375]
* Nrx-IV (139746110): contactin associated protein-like 2 [K07380]
* unc-5 (139766558): netrin receptor unc-5 [K07521]
* 139762549: uncharacterized protein [K07523]
* 139766848: uncharacterized protein [K07523]
* 139751842: Ras-related protein Rap-1B [K07836]
* 139763807: ADP-ribosylation factor 6 [K07941]
* zip (139749720): myosin heavy chain 9/10/11/14 [K10352]
* 139757599: dynein light chain LC8-type [K10418]
* Mlc-c (139747475): myosin light chain 6 [K12751]
* sqh (139766692): myosin regulatory light chain 12 [K12757]
* Arp2 (139747423): actin-related protein 2 [K17260]
* Arp3 (139753232): actin-related protein 3 [K18584]
* mim (139756697): metastasis suppressor protein 1 [K20128]
* Grip (139766271): glutamate receptor-interacting protein [K20251]
* cora (139765524): band 4.1-like protein 1/2/3 [K23961]
* 139746457: nephrin-like [K24496]
* 139757760: nephrin-like isoform X1 [K24496]
* 139758291: LOW QUALITY PROTEIN: nephrin-like [K24496]
* 139758780: nephrin-like [K24496]
* Liprin-alpha (139746651): liprin-alpha [K26226]
* vari (139760480): MAGUK p55 subfamily member 6 [K28619]
